Organism: Lanius ludovicianus. Proteins placed by automatic annotation (unreviewed entries).

Sub-pathway: betaine aldehyde from choline (cytochrome c reductase route)
Step 1 of 1: choline dehydrogenase (EC 1.1.99.1). Genes: Chdh (LANLUD_R08945, A0A7K5SA53)
  choline + A = betaine aldehyde + AH2 [RHEA:17433]

Pathway: betaine biosynthesis via choline pathway (amine and polyamine biosynthesis) in Lanius ludovicianus.
